Tryptophan metabolism in Lachnobacterium bovis S1b
Subsystem of AGORA2 Lachnobacterium bovis S1b, a genome-scale metabolic model of Lachnobacterium bovis S1b, version 2.01. It holds 9 reactions and 6 genes.
Reactions are grouped by the subsystem they have in other AGORA2 strains.

1. Acetyl Coenzyme A C-Acetyltransferase, EC 2.3.1.9
   2 Acetyl-CoA <=> Acetoacetyl-CoA + CoA  (cytoplasm)
   Genes: Lachnobacterium_bovis_S1b__.RAST.CDS.512 or Lachnobacterium_bovis_S1b__.RAST.CDS.512

2. anthranilate synthase, EC 4.1.3.27
   chorismate + L-glutamine => anthranilate + L-glutamate + H+ + Pyruvate  (cytoplasm)
   Genes: Lachnobacterium_bovis_S1b__.RAST.CDS.839 and unknown gene

3. anthranilate phosphoribosyltransferase, EC 2.4.2.18
   anthranilate + 5-Phospho-alpha-D-ribose 1-diphosphate => Diphosphate + N-(5-Phospho-D-ribosyl)anthranilate  (cytoplasm)
   Genes: Lachnobacterium_bovis_S1b__.RAST.CDS.657

4. phosphoribosylanthranilate isomerase, EC 5.3.1.24
   N-(5-Phospho-D-ribosyl)anthranilate <=> 1-(2-Carboxyphenylamino)-1-deoxy-D-ribulose 5-phosphate  (cytoplasm)

5. indole-3-glycerol-phosphate synthase, EC 4.1.1.48
   1-(2-Carboxyphenylamino)-1-deoxy-D-ribulose 5-phosphate + H+ => C-(3-Indolyl)-glycerol 3-phosphate + CO2 + H2O  (cytoplasm)
   Genes: Lachnobacterium_bovis_S1b__.RAST.CDS.654

6. tryptophan synthase (indoleglycerol phosphate), EC 4.2.1.20
   C-(3-Indolyl)-glycerol 3-phosphate + L-serine => Glyceraldehyde 3-phosphate + H2O + L-tryptophan  (cytoplasm)
   Genes: Lachnobacterium_bovis_S1b__.RAST.CDS.656 and Lachnobacterium_bovis_S1b__.RAST.CDS.655

7. (1S,2R)-1-C-(indol-3-yl)glycerol 3-phosphate, EC 4.2.1.20
   C-(3-Indolyl)-glycerol 3-phosphate <=> Glyceraldehyde 3-phosphate + Indole  (cytoplasm)
   Genes: Lachnobacterium_bovis_S1b__.RAST.CDS.655 and Lachnobacterium_bovis_S1b__.RAST.CDS.656

8. tryptophan synthase (indole), EC 4.2.1.122, 4.2.1.20
   Indole + L-serine => H2O + L-tryptophan  (cytoplasm)
   Genes: Lachnobacterium_bovis_S1b__.RAST.CDS.655 and Lachnobacterium_bovis_S1b__.RAST.CDS.656

9. anthranilate synthase 2, EC 4.1.3.27
   chorismate + Ammonium => anthranilate + H2O + H+ + Pyruvate  (cytoplasm)
   Genes: Lachnobacterium_bovis_S1b__.RAST.CDS.839 and unknown gene

Genes: Lachnobacterium_bovis_S1b__.RAST.CDS.512, Lachnobacterium_bovis_S1b__.RAST.CDS.657, Lachnobacterium_bovis_S1b__.RAST.CDS.839, Lachnobacterium_bovis_S1b__.RAST.CDS.654, Lachnobacterium_bovis_S1b__.RAST.CDS.656, Lachnobacterium_bovis_S1b__.RAST.CDS.655